A KEGG organism pathway
Organism: Grimontia kaedaensis (Prokaryotes > Bacteria > other Gammaproteobacteria > Grimontia)
Genes are placed on KEGG's reference pathway by orthology. The organism may not use every step.

## Reactions
* L-Methionine => S-Adenosyl-L-methionine. Orthophosphate + Diphosphate + S-Adenosyl-L-methionine <=> ATP + L-Methionine + H2O (R00177, EC 2.5.1.6). Catalysed by S-adenosylmethionine synthetase: metK (K6Q96_02390).
* cis-beta-D-Glucosyl-2-hydroxycinnamate => cis-2-Hydroxycinnamate. cis-beta-D-Glucosyl-2-hydroxycinnamate + H2O <=> cis-2-Hydroxycinnamate + D-Glucose (R04998, EC 3.2.1.21). Catalysed by beta-glucosidase: K6Q96_10800.
* 3-Dehydroshikimate => 3,5-Dehydroshikimate. 3-Dehydroshikimate + NADP+ <=> 3,5-Dehydroshikimate + NADPH + H+ (R12885, EC 1.1.1.25). Catalysed by shikimate dehydrogenase: aroE (K6Q96_16610).

The pathway described above: Biosynthesis of various plant secondary metabolites - Grimontia kaedaensis
KEGG pathway gkd00999
Class: Metabolism > Biosynthesis of other secondary metabolites
